Cell cycle organisation > cell cycle control > regulation > MuvB/DREAM regulatory complexes > component ALY
Cenchrus purpureus, MapMan bin assignment (PLAZA 5.0)

Identifier: 13.1.2.1.1
Parent bin: Cell cycle organisation > cell cycle control > regulation > MuvB/DREAM regulatory complexes

Genes assigned to this bin (7):
- GWHGAORA028441
- GWHGAORA008229
- GWHGAORA052672
- GWHGAORA065225
- GWHGAORA064638
- GWHGAORA040975
- GWHGAORA033957
